# Glycolysis / Gluconeogenesis - Gemmata massiliana
KEGG pathway gms00010
Organism: Gemmata massiliana (Prokaryotes > Bacteria > Planctomycetota > Gemmata)
The steps and any description are KEGG's general ones. This genome's genes are matched to them by orthology.
Class: Metabolism > Carbohydrate metabolism

Glycolysis is the process of converting glucose into pyruvate and generating small amounts of ATP (energy) and NADH (reducing power). It is a central pathway that produces important precursor metabolites: six-carbon compounds of glucose-6P and fructose-6P and three-carbon compounds of glycerone-P, glyceraldehyde-3P, glycerate-3P, phosphoenolpyruvate, and pyruvate. Acetyl-CoA, another important precursor metabolite, is produced by oxidative decarboxylation of pyruvate. When the enzyme genes of this pathway are examined in completely sequenced genomes, the reaction steps of three-carbon compounds from glycerone-P to pyruvate form a conserved core module, which is found in almost all organisms and which sometimes contains operon structures in bacterial genomes. Gluconeogenesis is a synthesis pathway of glucose from noncarbohydrate precursors. It is essentially a reversal of glycolysis with minor variations of alternative paths.

Glycolysis, core module involving three-carbon compounds (module M00002, complete in this genome):
(1) Glycerone phosphate <=> D-Glyceraldehyde 3-phosphate. D-Glyceraldehyde 3-phosphate <=> Glycerone phosphate (R01015, EC 5.3.1.1). Catalysed by triosephosphate isomerase (TIM): SOIL9_59720.
(2) D-Glyceraldehyde 3-phosphate <=> 3-Phospho-D-glyceroyl phosphate. D-Glyceraldehyde 3-phosphate + Orthophosphate + NAD+ <=> 3-Phospho-D-glyceroyl phosphate + NADH + H+ (R01061, EC 1.2.1.12). Catalysed by glyceraldehyde 3-phosphate dehydrogenase (phosphorylating): SOIL9_11620.
(3) 3-Phospho-D-glyceroyl phosphate <=> 3-Phospho-D-glycerate. ATP + 3-Phospho-D-glycerate <=> ADP + 3-Phospho-D-glyceroyl phosphate (R01512, EC 2.7.2.3). Catalysed by phosphoglycerate kinase: SOIL9_11610.
(4) 3-Phospho-D-glycerate <=> 2-Phospho-D-glycerate. 2-Phospho-D-glycerate <=> 3-Phospho-D-glycerate (R01518, EC 5.4.2.11, 5.4.2.12). Catalysed by 2,3-bisphosphoglycerate-dependent phosphoglycerate mutase: SOIL9_41790; 2,3-bisphosphoglycerate-independent phosphoglycerate mutase: SOIL9_54780, SOIL9_73600.
(5) 2-Phospho-D-glycerate <=> Phosphoenolpyruvate. 2-Phospho-D-glycerate <=> Phosphoenolpyruvate + H2O (R00658, EC 4.2.1.11). Catalysed by enolase 1/2/3: SOIL9_22170.
(6) Phosphoenolpyruvate => Pyruvate. ATP + Pyruvate <=> ADP + Phosphoenolpyruvate (R00200, EC 2.7.1.40). Catalysed by pyruvate kinase: SOIL9_58040.

Pyruvate oxidation, pyruvate => acetyl-CoA (module M00307, complete in this genome):
(1) Pyruvate + Thiamin diphosphate => 2-(alpha-Hydroxyethyl)thiamine diphosphate. Pyruvate + Thiamin diphosphate <=> 2-(alpha-Hydroxyethyl)thiamine diphosphate + CO2 (R00014, EC 1.2.4.1). Catalysed by pyruvate dehydrogenase E1 component: SOIL9_31720.
(2) 2-(alpha-Hydroxyethyl)thiamine diphosphate + Enzyme N6-(lipoyl)lysine <=> [Dihydrolipoyllysine-residue acetyltransferase] S-acetyldihydrolipoyllysine + Thiamin diphosphate (R03270, EC 1.2.4.1). Catalysed by pyruvate dehydrogenase E1 component: SOIL9_31720.
(3) [Dihydrolipoyllysine-residue acetyltransferase] S-acetyldihydrolipoyllysine <=> Acetyl-CoA + Enzyme N6-(dihydrolipoyl)lysine. Acetyl-CoA + Enzyme N6-(dihydrolipoyl)lysine <=> CoA + [Dihydrolipoyllysine-residue acetyltransferase] S-acetyldihydrolipoyllysine (R02569, EC 2.3.1.12). Catalysed by pyruvate dehydrogenase E2 component (dihydrolipoyllysine-residue acetyltransferase): SOIL9_31700, SOIL9_79590.
- Alternative to steps 1-3: Pyruvate => Acetyl-CoA. Pyruvate + CoA + NAD+ <=> Acetyl-CoA + CO2 + NADH + H+ (R00209, EC 1.2.1.104). Catalysed by pyruvate dehydrogenase E1 component: SOIL9_31720; dihydrolipoyl dehydrogenase: SOIL9_55200, SOIL9_74420; pyruvate dehydrogenase E2 component (dihydrolipoyllysine-residue acetyltransferase): SOIL9_31700, SOIL9_79590. Alternatively: 2 Reduced ferredoxin + Acetyl-CoA + CO2 + 2 H+ <=> 2 Oxidized ferredoxin + Pyruvate + CoA (R01196, EC 1.2.7.11). Catalysed by 2-oxoglutarate/2-oxoacid ferredoxin oxidoreductase subunit alpha: SOIL9_65220; 2-oxoglutarate/2-oxoacid ferredoxin oxidoreductase subunit beta: SOIL9_65210.
(4) Enzyme N6-(dihydrolipoyl)lysine <=> Enzyme N6-(lipoyl)lysine. Enzyme N6-(dihydrolipoyl)lysine + NAD+ <=> Enzyme N6-(lipoyl)lysine + NADH + H+ (R07618, EC 1.8.1.4). Catalysed by dihydrolipoyl dehydrogenase: SOIL9_55200, SOIL9_74420.

Glycolysis (Embden-Meyerhof pathway), glucose => pyruvate (module M00001, partly present):
(1) alpha-D-Glucose => alpha-D-Glucose 6-phosphate. ATP + alpha-D-Glucose <=> ADP + alpha-D-Glucose 6-phosphate (R01786, EC 2.7.1.2). Catalysed by glucokinase: SOIL9_18500, SOIL9_18530, SOIL9_83660. Alternatively: Polyphosphate + alpha-D-Glucose <=> Polyphosphate + alpha-D-Glucose 6-phosphate (R02189, EC 2.7.1.63). Catalysed by polyphosphate glucokinase: SOIL9_73360.
(2) alpha-D-Glucose 6-phosphate <=> D-Fructose 6-phosphate (R13199, EC 5.3.1.9). Catalysed by glucose-6-phosphate isomerase: SOIL9_54790, SOIL9_63350.
(3) D-Fructose 6-phosphate => D-Fructose 1,6-bisphosphate. ATP + D-Fructose 6-phosphate <=> ADP + D-Fructose 1,6-bisphosphate (R00756, EC 2.7.1.11). Catalysed by ATP-dependent phosphofructokinase / diphosphate-dependent phosphofructokinase: SOIL9_10520.
(4) D-Fructose 1,6-bisphosphate <=> Glycerone phosphate + D-Glyceraldehyde 3-phosphate. Reaction R01068. No gene is listed for this step.
(5) Glycerone phosphate <=> D-Glyceraldehyde 3-phosphate. Reaction R01015 (SOIL9_59720), as in step 1 of module M00002.
(6) D-Glyceraldehyde 3-phosphate <=> 3-Phospho-D-glyceroyl phosphate. Reaction R01061 (SOIL9_11620), as in step 2 of module M00002.
(7) 3-Phospho-D-glyceroyl phosphate <=> 3-Phospho-D-glycerate. Reaction R01512 (SOIL9_11610), as in step 3 of module M00002.
(8) 3-Phospho-D-glycerate <=> 2-Phospho-D-glycerate. Reaction R01518 (SOIL9_41790, SOIL9_54780, SOIL9_73600), as in step 4 of module M00002.
(9) 2-Phospho-D-glycerate <=> Phosphoenolpyruvate. Reaction R00658 (SOIL9_22170), as in step 5 of module M00002.
(10) Phosphoenolpyruvate => Pyruvate. Reaction R00200 (SOIL9_58040), as in step 6 of module M00002.

Gluconeogenesis, oxaloacetate => fructose-6P (module M00003, partly present):
(1) Oxaloacetate => Phosphoenolpyruvate. GTP + Oxaloacetate <=> GDP + Phosphoenolpyruvate + CO2 (R00431, EC 4.1.1.32). Catalysed by phosphoenolpyruvate carboxykinase (GTP): SOIL9_05870. Alternatively: ITP + Oxaloacetate <=> IDP + Phosphoenolpyruvate + CO2 (R00726, EC 4.1.1.32). Catalysed by phosphoenolpyruvate carboxykinase (GTP): SOIL9_05870.
(2) Phosphoenolpyruvate <=> 2-Phospho-D-glycerate. Reaction R00658 (SOIL9_22170), as in step 5 of module M00002.
(3) 2-Phospho-D-glycerate <=> 3-Phospho-D-glycerate. Reaction R01518 (SOIL9_41790, SOIL9_54780, SOIL9_73600), as in step 4 of module M00002.
(4) 3-Phospho-D-glycerate <=> 3-Phospho-D-glyceroyl phosphate. Reaction R01512 (SOIL9_11610), as in step 3 of module M00002.
(5) 3-Phospho-D-glyceroyl phosphate <=> D-Glyceraldehyde 3-phosphate. Reaction R01061 (SOIL9_11620), as in step 2 of module M00002.
(6) D-Glyceraldehyde 3-phosphate <=> Glycerone phosphate. Reaction R01015 (SOIL9_59720), as in step 1 of module M00002.
(7) Glycerone phosphate + D-Glyceraldehyde 3-phosphate <=> D-Fructose 1,6-bisphosphate. Reaction R01068. No gene is listed for this step.
(8) D-Fructose 1,6-bisphosphate => D-Fructose 6-phosphate. Reaction R00762. No gene is listed for this step.

Further reactions:
- alpha-D-Glucose <=> beta-D-Glucose (R01602, EC 5.1.3.3). Catalysed by aldose 1-epimerase: SOIL9_27070, SOIL9_79330.
- beta-D-Glucose => beta-D-Glucose 6-phosphate. ATP + beta-D-Glucose <=> ADP + beta-D-Glucose 6-phosphate (R01600, EC 2.7.1.2). Catalysed by glucokinase: SOIL9_18500, SOIL9_18530, SOIL9_83660.
- beta-D-Glucose => beta-D-Glucose 6-phosphate. Polyphosphate + beta-D-Glucose <=> Polyphosphate + beta-D-Glucose 6-phosphate (R02187, EC 2.7.1.63). Catalysed by polyphosphate glucokinase: SOIL9_73360.
- alpha-D-Glucose 6-phosphate <=> beta-D-Glucose 6-phosphate (R02739, EC 5.3.1.9). Catalysed by glucose-6-phosphate isomerase: SOIL9_54790, SOIL9_63350.
- alpha-D-Glucose 6-phosphate <=> beta-D-Fructose 6-phosphate (R02740, EC 5.3.1.9). Catalysed by glucose-6-phosphate isomerase: SOIL9_54790, SOIL9_63350.
- D-Fructose 6-phosphate <=> D-Fructose 1,6-bisphosphate. Diphosphate + D-Fructose 6-phosphate <=> Orthophosphate + D-Fructose 1,6-bisphosphate (R00764, EC 2.7.1.90). Catalysed by ATP-dependent phosphofructokinase / diphosphate-dependent phosphofructokinase: SOIL9_10520.
- Pyruvate <=> Phosphoenolpyruvate. ATP + Pyruvate + Orthophosphate <=> AMP + Phosphoenolpyruvate + Diphosphate (R00206, EC 2.7.9.1). Catalysed by pyruvate, orthophosphate dikinase: SOIL9_53970.
- Acetate => Acetyl-CoA. ATP + Acetate + CoA <=> AMP + Diphosphate + Acetyl-CoA (R00235, EC 6.2.1.1). Catalysed by acetyl-CoA synthetase: SOIL9_38680.
- Acetaldehyde <=> Acetate. Acetaldehyde + NAD+ + H2O <=> Acetate + NADH + H+ (R00710, EC 1.2.1.3). Catalysed by aldehyde dehydrogenase (NAD+): SOIL9_59540, SOIL9_82990.
- (S)-Lactate <=> Pyruvate. (S)-Lactate + NAD+ <=> Pyruvate + NADH + H+ (R00703, EC 1.1.1.27). Catalysed by L-lactate dehydrogenase: SOIL9_08790.
- Ethanol <=> Acetaldehyde. Ethanol + NADP+ <=> Acetaldehyde + NADPH + H+ (R00746, EC 1.1.1.2). Catalysed by alcohol/geraniol dehydrogenase (NADP+): SOIL9_73480; alcohol dehydrogenase (NADP+): SOIL9_45700.
- Ethanol <=> Acetaldehyde. Ethanol + NAD+ <=> Acetaldehyde + NADH + H+ (R00754, EC 1.1.1.1). Catalysed by S-(hydroxymethyl)glutathione dehydrogenase / alcohol dehydrogenase: SOIL9_38310.
- D-Glucose 1-phosphate => alpha-D-Glucose. D-Glucose 1-phosphate + H2O <=> alpha-D-Glucose + Orthophosphate (R00947, EC 3.1.3.10). Catalysed by glucose-1-phosphatase: SOIL9_10290.
- D-Glucose 1-phosphate <=> alpha-D-Glucose 6-phosphate (R00959, EC 5.4.2.2). Catalysed by phosphoglucomutase: SOIL9_08810, SOIL9_23680, SOIL9_27840.

Modules complete in this genome:
- Glycolysis, core module involving three-carbon compounds (M00002)
- Pyruvate oxidation, pyruvate => acetyl-CoA (M00307)
